Organism: Enterobacter cloacae subsp. cloacae ATCC 13047. Proteins placed by automatic annotation (unreviewed entries).

Sub-pathway: pyridoxal 5'-phosphate from pyridoxal
Step 1 of 1: pyridoxal kinase (EC 2.7.1.35). Genes: pdxY (ECL_02315, A0A0H3CKL9)
  pyridoxal + ATP = pyridoxal 5'-phosphate + ADP + H(+) [RHEA:10224]

Sub-pathway: pyridoxal 5'-phosphate from pyridoxine 5'-phosphate
Step 1 of 1: pyridoxal 5'-phosphate synthase (EC 1.4.3.5). Genes: pdxH (ECL_02317, A0A0H3CMQ1)
  pyridoxine 5'-phosphate + O2 = pyridoxal 5'-phosphate + H2O2 [RHEA:15149]
  pyridoxamine 5'-phosphate + O2 + H2O = pyridoxal 5'-phosphate + H2O2 + NH4(+) [RHEA:15817]

Pathway: pyridoxal 5'-phosphate salvage (cofactor metabolism) in Enterobacter cloacae subsp. cloacae ATCC 13047.
